# Cell division > DNA replication > organelle machinery > genome stability maintenance

Organism: Zea mays
Source: MapMan bin assignment (MapMan store resource 537)

Cell division > DNA replication > organelle machinery > genome stability maintenance > recombinase (RecA) (5):
LOC100191367 LOC100276540 LOC100282426 LOC100384162 Zm00001d042348

Cell division > DNA replication > organelle machinery > genome stability maintenance > DNA translocase (RecG) (1):
LOC103627634

Cell division > DNA replication > organelle machinery > genome stability maintenance > RecA-activity modulator (RecX) (1):
LOC103642174

Cell division > DNA replication > organelle machinery > genome stability maintenance > RecA-activity effector (RadA) (1):
- LOC100384790 (uncharacterized LOC100384790)

Cell division > DNA replication > organelle machinery > genome stability maintenance > regulatory protein (MSH1) (1):
LOC732814

Identifier: 13.1.6.8
Parent bin: Cell division > DNA replication > organelle machinery
Child terms with annotated genes: Cell division > DNA replication > organelle machinery > genome stability maintenance > recombinase (RecA) (5); Cell division > DNA replication > organelle machinery > genome stability maintenance > DNA translocase (RecG) (1); Cell division > DNA replication > organelle machinery > genome stability maintenance > RecA-activity modulator (RecX) (1); Cell division > DNA replication > organelle machinery > genome stability maintenance > RecA-activity effector (RadA) (1); Cell division > DNA replication > organelle machinery > genome stability maintenance > regulatory protein (MSH1) (1)
